AGORA2 Haemophilus influenzae Hi375: Tryptophan metabolism
Organism: Haemophilus influenzae Hi375
10 reactions and 8 genes.
Reactions are grouped by the subsystem they have in other AGORA2 strains.

reaction | equation | compartment | EC | gene rule | PMID
Acetyl Coenzyme A C-Acetyltransferase | 2 Acetyl-CoA ⇌ Acetoacetyl-CoA + Coenzyme A | cytoplasm | 2.3.1.9 | Haemophilus_influenzae_Hi375__.RAST.CDS.219 | -
anthranilate synthase | chorismate + L-glutamine → anthranilate + L-glutamate + proton + Pyruvate | cytoplasm | 4.1.3.27 | Haemophilus_influenzae_Hi375__.RAST.CDS.1323 and Haemophilus_influenzae_Hi375__.RAST.CDS.1324 | -
anthranilate phosphoribosyltransferase | anthranilate + 5-Phospho-alpha-D-ribose 1-diphosphate → Diphosphate + N-(5-Phospho-D-ribosyl)anthranilate | cytoplasm | 2.4.2.18 | Haemophilus_influenzae_Hi375__.RAST.CDS.1326 | -
phosphoribosylanthranilate isomerase | N-(5-Phospho-D-ribosyl)anthranilate ⇌ 1-(2-Carboxyphenylamino)-1-deoxy-D-ribulose 5-phosphate | cytoplasm | 5.3.1.24 | Haemophilus_influenzae_Hi375__.RAST.CDS.1327 | -
indole-3-glycerol-phosphate synthase | 1-(2-Carboxyphenylamino)-1-deoxy-D-ribulose 5-phosphate + proton → C-(3-Indolyl)-glycerol 3-phosphate + Carbon dioxide + Water | cytoplasm | 4.1.1.48 | Haemophilus_influenzae_Hi375__.RAST.CDS.1327 | -
tryptophan synthase (indoleglycerol phosphate) | C-(3-Indolyl)-glycerol 3-phosphate + L-serine → Glyceraldehyde 3-phosphate + Water + L-tryptophan | cytoplasm | 4.2.1.20 | Haemophilus_influenzae_Hi375__.RAST.CDS.1386 and Haemophilus_influenzae_Hi375__.RAST.CDS.1385 | -
(1S,2R)-1-C-(indol-3-yl)glycerol 3-phosphate | C-(3-Indolyl)-glycerol 3-phosphate ⇌ Glyceraldehyde 3-phosphate + Indole | cytoplasm | 4.2.1.20 | Haemophilus_influenzae_Hi375__.RAST.CDS.1385 and Haemophilus_influenzae_Hi375__.RAST.CDS.1386 | -
tryptophan synthase (indole) | Indole + L-serine → Water + L-tryptophan | cytoplasm | 4.2.1.122, 4.2.1.20 | Haemophilus_influenzae_Hi375__.RAST.CDS.1385 and Haemophilus_influenzae_Hi375__.RAST.CDS.1386 | -
Tryptophanase (L-tryptophan) irreversible | Water + L-tryptophan → Indole + Ammonium + Pyruvate | cytoplasm | - | Haemophilus_influenzae_Hi375__.RAST.CDS.312 | -
anthranilate synthase 2 | chorismate + Ammonium → anthranilate + Water + proton + Pyruvate | cytoplasm | 4.1.3.27 | Haemophilus_influenzae_Hi375__.RAST.CDS.1323 and Haemophilus_influenzae_Hi375__.RAST.CDS.1324 | -

Genes: Haemophilus_influenzae_Hi375__.RAST.CDS.219, Haemophilus_influenzae_Hi375__.RAST.CDS.1326, Haemophilus_influenzae_Hi375__.RAST.CDS.1323, Haemophilus_influenzae_Hi375__.RAST.CDS.1324, Haemophilus_influenzae_Hi375__.RAST.CDS.1327, Haemophilus_influenzae_Hi375__.RAST.CDS.312, Haemophilus_influenzae_Hi375__.RAST.CDS.1386, Haemophilus_influenzae_Hi375__.RAST.CDS.1385